# Virion - Human immunodeficiency virus - Anolis carolinensis (green anole)
KEGG pathway acs03260
Organism: Anolis carolinensis (green anole) (Eukaryotes > Animals > Reptiles > Squamata)
Derived from the reference map by orthology, which does not show that the pathway is active here.
Class: Genetic Information Processing > Information processing in viruses

[Genes]
* ccr5 (100557191): chemokine (C-C motif) receptor 5 [K04180]
* 100557385: C-C chemokine receptor type 5-like [K04180]
* cxcr4 (100567304): C-X-C motif chemokine receptor 4 [K04189]
* cd4 (100567219): T-cell surface glycoprotein CD4 [K06454]
* 107982279: hepatic lectin-like [K06563]
